CTP biosynthesis via salvage pathway in Sinomicrobium pectinilyticum

Class: Pyrimidine metabolism. Proteins placed by automatic annotation (unreviewed entries).

Sub-pathway: CTP from cytidine
Step 1 of 3: uridine/cytidine kinase (EC 2.7.1.48). Genes: ED312_22455 (A0A3N0D0S4)
  cytidine + ATP = CMP + ADP + H(+) [RHEA:24674]
  uridine + ATP = UMP + ADP + H(+) [RHEA:16825]
